One subsystem of 16bestgem Undaria pinnatifida, a genome-scale metabolic model of Undaria pinnatifida: 3 reactions and 36 genes.

- ethanol + NAD+ <-> acetaldehyde + NADH + H+ in the cytosol. Ethanol:NAD+ oxidoreductase, encoded by (UNPIN0048CG0030 and UNPIN0915CG0060 and UNPIN0915CG0050 and UNPIN0048CG0040 and UNPIN0048CG0010 and UNPIN0048CG0020 and UNPIN0048CG0050) or (UNPIN0280CG0070) or (UNPIN0250CG0020) or (UNPIN0889CG0010) or (UNPIN0889CG0020 and UNPIN0889CG0010) or (UNPIN2591CG0010 and UNPIN1120CG0040 and UNPIN2893CG0010 and UNPIN2812CG0010) or (UNPIN2591CG0010 and UNPIN1120CG0040 and UNPIN2893CG0010 and UNPIN2812CG0010 and UNPIN0460CG0010) or (UNPIN0053CG0130) or (UNPIN0018CG0230) or (UNPIN1120CG0030).
- acetaldehyde + H2O + NAD+ -> acetate + NADH + 2 H+ in the cytosol. aldehyde dehydrogenase (NAD+), encoded by (UNPIN0266CG0050) or (UNPIN1322CG0080) or (UNPIN2640CG0020 and UNPIN1050CG0010 and UNPIN1122CG0080 and UNPIN2640CG0030) or (UNPIN0272CG0170) or (UNPIN0024CG0650) or (UNPIN0464CG0010 and UNPIN1322CG0080) or (UNPIN0266CG0050 and UNPIN0272CG0170) or (UNPIN0017CG0270) or (UNPIN1082CG0020 and UNPIN0093CG0010) or (UNPIN0301CG0030) or (UNPIN1122CG0080) or (UNPIN0031CG0550 and UNPIN0031CG0560) or (UNPIN2640CG0020 and UNPIN1050CG0010 and UNPIN2640CG0030) or (UNPIN2640CG0030).
- coenzyme A + acetate + ATP <-> acetyl-CoA + diphosphate + AMP in the cytosol. Acetate:CoA ligase (AMP-forming), encoded by (UNPIN0430CG0090) or (UNPIN1365CG0040).

Subsystem: ethanol degradation II